EMBL GEMs Paracoccus sediminis DSM 26170: Amino Acid Metabolism
Organism: Paracoccus sediminis DSM 26170
6 reactions and 6 genes.
The model file names no subsystems; reactions are grouped by the subsystem or pathway that their identifiers have in BiGG, VMH, KEGG or MetaCyc, so a group may be only a fragment of its pathway.

- L-Alanine + H2O + Nicotinamide adenine dinucleotide -> H+ + Nicotinamide adenine dinucleotide - reduced + Ammonium + Pyruvate in the cytosol. L-alanine dehydrogenase (EC 1.4.1.1), encoded by WP_089387124.1.
- L-Aspartate 4-semialdehyde + H+ + Nicotinamide adenine dinucleotide phosphate - reduced + Putrescine -> H2O + Nicotinamide adenine dinucleotide phosphate + Carboxyspermidine in the cytosol. Carboxyspermidine dehydrogenase (EC 1.5.1.43), encoded by WP_089387409.1.
- H+ + Carboxyspermidine -> CO2 + Spermidine in the cytosol. Carboxynorspermidine decarboxylase (EC 4.1.1.96), encoded by WP_089387410.1.
- N2-Acetyl-L-ornithine + L-Glutamate <-> N-Acetyl-L-glutamate + Ornithine in the cytosol. Ornithine transacetylase (EC 2.3.1.35), encoded by WP_089387308.1 or WP_089387693.1.
- ATP + Coenzyme A + 4-Hydroxyphenylacetate -> AMP + Diphosphate + 4 Hydroxyphenylacetyl CoA C29H42N7O18P3S in the cytosol. Phenylacetate-CoA ligase (hydroxyphenylacetate) (EC 6.2.1.-), encoded by WP_089386832.1.
- L-Homoserine + O-Phospho-L-serine -> O-Phospho-L-homoserine + L-Serine in the cytosol. Phosphoserine:homoserine phosphotransferase, no gene assigned.

Genes: WP_089387124.1, WP_089387410.1, WP_089387409.1, WP_089387308.1, WP_089387693.1, WP_089386832.1